Heparin biosynthesis in Acinonyx jubatus

Class: Glycan metabolism. Proteins placed by automatic annotation (unreviewed entries).

Member: heparosan-N-sulfate-glucuronate 5-epimerase (EC 5.1.3.17). Genes: GLCE (A0A6J2A1X3)
  [heparosan-N-sulfate](n) = [heparan-N-sulfate](n) [RHEA:20197]
Member: [heparan sulfate]-glucosamine N-sulfotransferase (EC 2.8.2.8). Genes: NDST1 (A0A6J2AT47)
  alpha-D-glucosaminyl-[heparan sulfate](n) + 3'-phosphoadenylyl sulfate = N-sulfo-alpha-D-glucosaminyl-[heparan sulfate](n) + adenosine 3',5'-bisphosphate + 2 H(+) [RHEA:21980]
Other members. Genes: LOC106978082 (A0A6I9ZTQ5), NDST2 (A0A6J1ZLX1)
